Pyrimidine salvage in Nonomuraea ATCC 55076

Genome GCF_002057455.1 (Actinomycetota); 10 of 11 orthologous groups present.

- Cdd, Cytidine deaminase (COG0295; EC 3.5.4.5): BKM31_RS33480 (WP_080041937.1, 103 aa), BKM31_RS39980 (WP_080043034.1, 131 aa)
- SsnA, Cytosine deaminase (COG0402; EC 3.5.4.1): BKM31_RS00155 (WP_155126259.1, 331 aa), BKM31_RS09250 (WP_080037754.1, 481 aa), BKM31_RS28855 (WP_186404761.1, 460 aa), BKM31_RS36200 (WP_080042400.1, 441 aa), BKM31_RS40035 (WP_080043044.1, 426 aa), BKM31_RS55580 (WP_080047570.1, 388 aa)
- Upp, Uracil phosphoribosyltransferase (COG0035; EC 2.4.2.9): BKM31_RS11425 (WP_080038134.1, 241 aa), BKM31_RS46670 (WP_080044213.1, 212 aa)
- PyrR, Uracil phosphoribosyltransferase (COG2065; EC 2.4.2.9): BKM31_RS28705 (WP_080047038.1, 185 aa)
- Udk, Uridine kinase (COG0572; EC 2.7.1.48): BKM31_RS01655 (WP_080036443.1, 176 aa), BKM31_RS57600 (WP_080046134.1, 208 aa)
- DeoA, Thymidine phosphorylase (COG0213; EC 2.4.2.4): BKM31_RS39975 (WP_080043033.1, 425 aa)
- NrdB, Ribonucleotide reductase beta subunit (COG0208; EC 1.17.4.1): BKM31_RS03055 (WP_080036678.1, 331 aa)
- NrdA, Ribonucleotide reductase alpha subunit (COG0209; EC 1.17.4.1): BKM31_RS03050 (WP_080036677.1, 720 aa), BKM31_RS58470 (WP_080046269.1, 940 aa)
- Tdk, Thymidine kinase (COG1435; EC 2.7.1.21): BKM31_RS01620 (WP_222107513.1, 221 aa)
- URH1, Pyrimidine-specific ribonucleoside hydrolase (COG1957; EC 3.2.2.8): BKM31_RS00660 (WP_222107528.1, 293 aa), BKM31_RS03425 (WP_080036739.1, 340 aa), BKM31_RS54500 (WP_222107611.1, 308 aa), BKM31_RS56560 (WP_080045958.1, 315 aa)
Not found in this genome: Udp (COG2820)
